# Fluorobenzoate degradation - Micromonospora craniellae
KEGG pathway mcra00364
Organism: Micromonospora craniellae (Prokaryotes > Bacteria > Actinomycetota > Micromonospora)
Derived from the reference map by orthology, which does not show that the pathway is active here.
Class: Metabolism > Xenobiotics biodegradation and metabolism

## Reactions
* 2-Bromomaleylacetate => 2-Maleylacetate. 2-Bromomaleylacetate + NADH + H+ <=> 2-Maleylacetate + NAD+ + Bromide (R07781, EC 1.3.1.32). Catalysed by maleylacetate reductase: ID554_04525.
* 5-Fluoromuconolactone => 2-Maleylacetate. 5-Fluoromuconolactone + H2O <=> 2-Maleylacetate + Hydrofluoric acid (R08120, EC 3.1.1.45). Catalysed by carboxymethylenebutenolidase: ID554_08345.
* 4-Fluoromuconolactone => 2-Maleylacetate. 4-Fluoromuconolactone + H2O <=> 2-Maleylacetate + Hydrofluoric acid (R08121, EC 3.1.1.45). Catalysed by carboxymethylenebutenolidase: ID554_08345.
